Tetrahydrofolate biosynthesis in Sphingobium boeckii

Class: Cofactor biosynthesis. Proteins placed by automatic annotation (unreviewed entries).

Sub-pathway: 7,8-dihydrofolate from 2-amino-4-hydroxy-6-hydroxymethyl-7,8-dihydropteridine diphosphate and 4-aminobenzoate
Step 2 of 2: tetrahydrofolate synthase (EC 6.3.2.17). Genes: FHS49_002970 (A0A7W9EF75)
  (6S)-5,6,7,8-tetrahydrofolyl-(gamma-L-Glu)(n) + L-glutamate + ATP = (6S)-5,6,7,8-tetrahydrofolyl-(gamma-L-Glu)(n+1) + ADP + phosphate + H(+) [RHEA:10580]

Sub-pathway: 5,6,7,8-tetrahydrofolate from 7,8-dihydrofolate
Step 1 of 1: dihydrofolate reductase (EC 1.5.1.3). Genes: FHS49_000732 (A0A7W9EEJ6)
  (6S)-5,6,7,8-tetrahydrofolate + NADP(+) = 7,8-dihydrofolate + NADPH + H(+) [RHEA:15009]

Not placed at a step:
Other members. Genes: FHS49_002937 (A0A7W9AJL9)
